UDP-L-arabinose biosynthesis and transport

Organism: Echinochloa crus-galli
Source: Plant Reactome R-ECG-1119574; GO: UDP-L-arabinose biosynthetic process (GO:0033358)

Inferred computationally, by protein orthology, from the curated rice pathway; names of forms and residue numbers follow that pathway's proteins.

Part of: Carbohydrate metabolism

Steps, following the curated links (steps without a link are placed after those that make their inputs):

1. UDP-glucose + 2 NAD+ + H2O -->UDP-glucuronate + 2 NADH + 2 H+
Reaction: UDP-Glc + 2 NAD+ + H2O => UDP-GlcA + 2 H+ + 2 NADH
Location: cytosol
Enzyme or catalyst: UGD, UDP-glucose 6-dehydrogenase activity (EC 1.1.1.22)
Where:
  UDP-Glc = UDP-alpha-D-glucose(2-)
  UDP-GlcA = UDP-alpha-D-glucuronate(3-)
  UGD = any of Homologues of UGD1, Homologues of UGD2, Homologues of UDP-glucose 6-dehydrogenase (LOC_OS12G25690.1)
  Homologues of UGD1 = any of scaffold42.516, scaffold9.291, scaffold97.460
  Homologues of UGD2 = any of scaffold1.765, scaffold61.223, scaffold55.247
  Homologues of UDP-glucose 6-dehydrogenase (LOC_OS12G25690.1) = any of scaffold32.596, scaffold153.51, scaffold57.33, scaffold3.1070, scaffold68.129, scaffold203.43

2. Transport of UDP-glucuronate from cyt to golgi lumen
Reaction: UDP-GlcA [cytosol] => UDP-GlcA [Golgi lumen]
Enzyme or catalyst: Homologues of UUAT1 [Golgi membrane], UDP-glucuronate transmembrane transporter activity
Where:
  Homologues of UUAT1 = any of scaffold13.167, scaffold40.488, scaffold414.2, scaffold242.174

3. UDP-D-glucuronate + H+ -->UDP-D-xylose + CO2
Reaction: H+ + UDP-GlcA => UDP-Xyl + CO2
Location: Golgi lumen
Enzyme or catalyst: Homologues of UXS, UDP-D-apiose synthase activity
Where:
  UDP-Xyl = UDP-alpha-D-xylose(2-)
  Homologues of UXS = any of scaffold151.173, scaffold443.19, scaffold482.35, scaffold78.422

4. L-arabinose-->beta-L-arabinose 1-phosphate
Reaction: L-arabinose + ATP => beta-L-arabinose 1-phosphate + ADP
Location: cytosol
Enzyme or catalyst: L-arabinokinase, L-arabinokinase activity (EC 2.7.1.46)
Where:
  L-arabinose = L-arabinopyranose
  L-arabinokinase = any of Homologues of L-arabinokinase-1, Homologues of L-arabinokinase-2
  Homologues of L-arabinokinase-1 = any of scaffold48.409, scaffold248.77
  Homologues of L-arabinokinase-2 = any of scaffold60.205, scaffold9.684
Followed by: step 5

5. beta-L-arabinose 1-phosphate+UTP->UDP-L-arabinose+diphosphate
Reaction: UTP + beta-L-arabinose 1-phosphate + H+ => PPi + UDP-beta-L-arabinopyranose
Location: cytosol
Enzyme or catalyst: Homologues of USP, L-arabinokinase activity (EC 2.7.1.46)
Where:
  Homologues of USP = any of scaffold60.224, scaffold225.222, scaffold9.718

6. UDP-arabinofuranose->UDP-L-arabinose
Reaction: UDP-beta-L-arabinofuranose => UDP-beta-L-arabinopyranose
Location: cytosol
Enzyme or catalyst: UAM [Golgi membrane], UDP-arabinopyranose mutase activity (EC 5.4.99.30)
Where:
  UAM = complex of Homologues of UAM1/RGP1, Homologues of UAM2/RGP2, Homologues of UAM3/RGP3
  Homologues of UAM1/RGP1 = any of scaffold55.226, scaffold61.202, scaffold1.788
  Homologues of UAM2/RGP2 = any of scaffold163.152, scaffold19.184, scaffold120.248
  Homologues of UAM3/RGP3 = any of scaffold67.393, scaffold2.513, scaffold395.48

7. UDP-L-arabinopyranose->UDP-Xyl
Reaction: UDP-beta-L-arabinopyranose => UDP-Xyl
Location: Golgi lumen
Enzyme or catalyst: UEL [Golgi membrane], UDP-arabinose 4-epimerase activity (EC 5.1.3.5)
Where:
  UEL = any of Homologues of UEL-1, Homologues of UEL-2, Homologues of UEL-3
  Homologues of UEL-1 = any of scaffold66.8, scaffold63.469
  Homologues of UEL-2 = any of scaffold87.356, scaffold36.820
  Homologues of UEL-3 = any of scaffold22.294, scaffold404.28, scaffold74.112

8. UDP-Xyl->UDP-L-arabinopyranose
Reaction: UDP-Xyl => UDP-beta-L-arabinopyranose
Location: Golgi lumen

9. UDP-L-arabinose--->UDP-arabinofuranose
Reaction: UDP-beta-L-arabinopyranose => UDP-beta-L-arabinofuranose
Location: cytosol

10. transport of UDP-AraF from cyt to Golgi
Reaction: UDP-beta-L-arabinofuranose [cytosol] => UDP-beta-L-arabinofuranose [Golgi lumen]
Enzyme or catalyst: UAfT [Golgi membrane], arabinose transmembrane transporter activity
Where:
  UAfT = any of Homologues of UAfT-1, Homologues of UAfT-2, Homologues of UAfT-3
  Homologues of UAfT-1 = any of scaffold46.403, scaffold110.135, scaffold48.136
  Homologues of UAfT-2 = any of scaffold12.319, scaffold39.209
  Homologues of UAfT-3 = any of scaffold70.146, scaffold97.109, scaffold50.222, scaffold124.265, scaffold144.116, scaffold96.77

Genes (54): scaffold1.765, scaffold1.788, scaffold110.135, scaffold12.319, scaffold120.248, scaffold124.265, scaffold13.167, scaffold144.116, scaffold151.173, scaffold153.51, scaffold163.152, scaffold19.184, scaffold2.513, scaffold203.43, scaffold22.294, scaffold225.222, scaffold242.174, scaffold248.77, scaffold3.1070, scaffold32.596, scaffold36.820, scaffold39.209, scaffold395.48, scaffold40.488, scaffold404.28, scaffold414.2, scaffold42.516, scaffold443.19, scaffold46.403, scaffold48.136, scaffold48.409, scaffold482.35, scaffold50.222, scaffold55.226, scaffold55.247, scaffold57.33, scaffold60.205, scaffold60.224, scaffold61.202, scaffold61.223, scaffold63.469, scaffold66.8, scaffold67.393, scaffold68.129, scaffold70.146, scaffold74.112, scaffold78.422, scaffold87.356, scaffold9.291, scaffold9.684, scaffold9.718, scaffold96.77, scaffold97.109, scaffold97.460